TRNA-queuosine biosynthesis in Stagnimonas aquatica

Class: tRNA modification. Proteins placed by automatic annotation (unreviewed entries).

Member: preQ1 synthase (EC 1.7.1.13). Genes: queF (ED208_09055, A0A3N0VE97)
  7-aminomethyl-7-carbaguanine + 2 NADP(+) = 7-cyano-7-carbaguanine + 2 NADPH + 3 H(+) [RHEA:13409]
Member: tRNA-guanosine(34) preQ1 transglycosylase (EC 2.4.2.29). Genes: tgt (ED208_04640, A0A3N0VFY8)
  7-aminomethyl-7-carbaguanine + guanosine(34) in tRNA = 7-aminomethyl-7-carbaguanosine(34) in tRNA + guanine [RHEA:24104]
Member: S-adenosylmethionine:tRNA ribosyltransferase-isomerase (EC 2.4.99.17). Genes: queA (ED208_04655, A0A3N0VG66)
  7-aminomethyl-7-carbaguanosine(34) in tRNA + S-adenosyl-L-methionine = epoxyqueuosine(34) in tRNA + adenine + L-methionine + 2 H(+) [RHEA:32155]
Member: epoxyqueuosine reductase (EC 1.17.99.6). Genes: queG (ED208_14290, A0A3N0V5C0)
  epoxyqueuosine(34) in tRNA + AH2 = queuosine(34) in tRNA + A + H2O [RHEA:32159]
